One subsystem of AGORA2 Streptococcus sanguinis SK1057, a genome-scale metabolic model of Streptococcus sanguinis SK1057, version 2.01: 21 reactions and 30 genes.

1. Hexosaminidase, EC 3.2.1.52
   N,N-diacetylchitobiose + H2O <-> 2 N-acetyl-D-glucosamine  (cytosol)
   Genes: HMPREF9394_RS04360 or HMPREF9394_RS04730 or WP_004187090.1

2. N-Acetylglucosamine Kinase, EC 2.7.1.59
   N-acetyl-D-glucosamine + ATP -> N-acetyl-D-glucosamine 6-phosphate(2-) + ADP + H+  (cytosol)

3. Phosphoacetylglucosamine Mutase, EC 5.4.2.3
   N-acetyl-D-glucosamine 6-phosphate(2-) <-> N-Acetyl-D-glucosamine 1-phosphate  (cytosol)
   Genes: WP_004186759.1 or DQM63_RS06555 [WP_002900169.1] or HMPREF9394_RS05255

4. UDP-N-Acetylglucosamine Diphosphorylase, EC 2.7.7.23
   N-Acetyl-D-glucosamine 1-phosphate + H+ + UTP -> Diphosphate + UDP-N-acetyl-alpha-D-glucosamine(2-)  (cytosol)
   Genes: 888821.3.800_5_4.peg

5. UDP-N-acetylglucosamine 2-epimerase, EC 5.1.3.14
   UDP-N-acetyl-alpha-D-glucosamine(2-) <-> UDP-N-acetyl-D-mannosamine  (cytosol)
   Genes: HMPREF9394_RS00215 or WP_004189108.1

6. beta-1,4-N-acetylmannosaminyltransferase, EC 2.4.1.187
   UDP-N-acetyl-D-mannosamine + Undecaprenyl diphospho N-acetyl-glucosamine <-> N-Acetyl-beta-D-mannosaminyl-1,4-N-acetyl-D- glucosaminyldiphosphoundecaprenol + H+ + UDP  (cytosol)

7. UDP-N-acetyl-D-glucosamine 2-epimerase (Hydrolysis), EC 3.2.1.183, 5.1.3.14, 5.1.3.7
   H2O + UDP-N-acetyl-alpha-D-glucosamine(2-) <-> N-acetyl-D-mannosamine + H+ + UDP  (cytosol)
   Genes: WP_004189108.1 or HMPREF9394_RS00215

8. N-acetylneuraminate synthase, EC 2.5.1.56, 4.1.3.19
   N-acetyl-D-mannosamine + H2O + Phosphoenolpyruvate -> N-acetylneuraminate + phosphate  (cytosol)
   Genes: WP_004186255.1

9. N-Acetylneuraminate lyase, EC 4.1.3.3
   N-acetylneuraminate -> N-acetyl-D-mannosamine + Pyruvate  (cytosol)
   Genes: (WP_004185095.1 or HMPREF9394_RS10175) or (WP_004185095.1 or HMPREF9394_RS10175)

10. N-Acetyl-D-Mannosamine Kinase, EC 2.7.1.60
   N-acetyl-D-mannosamine + ATP -> N-acetyl-D-mannosamine 6-phosphate(2-) + ADP + H+  (cytosol)
   Genes: HMPREF9394_RS10155

11. N-Acetylneuraminate 9-Phosphate Pyruvate-Lyase (Pyruvate-Phosphorylating), EC 2.5.1.57
   N-acetyl-D-mannosamine 6-phosphate(2-) + H2O + Phosphoenolpyruvate -> N-Acetylneuraminate 9-phosphate + phosphate  (cytosol)
   Genes: WP_004186255.1

12. N-acetylmannosamine 6-phosphate epimerase, EC 5.1.3.9
   N-acetyl-D-mannosamine 6-phosphate(2-) <-> N-acetyl-D-glucosamine 6-phosphate(2-)  (cytosol)
   Genes: HMPREF9394_RS10180 or WP_004185093.1

13. N-Acetylglucosamine-6-Phosphate Deacetylase, EC 3.5.1.25
   N-acetyl-D-glucosamine 6-phosphate(2-) + H2O -> Acetate + D-Glucosamine 6-phosphate  (cytosol)
   Genes: WP_032909589.1 or HMPREF9394_RS08375

14. Glucosamine-6-Phosphate Deaminase, EC 3.5.99.6
   D-Glucosamine 6-phosphate + H2O -> D-Fructose 6-phosphate + Ammonium  (cytosol)
   Genes: WP_004187734.1 or HMPREF9394_RS02825

15. Glutamine-Fructose-6-Phosphate Transaminase, EC 2.6.1.16
   D-Fructose 6-phosphate + L-glutamine -> D-Glucosamine 6-phosphate + L-glutamate  (cytosol)
   Genes: 888821.3.386.peg

16. CMP Sialic Acid Synthase, EC 2.7.7.43
   N-acetylneuraminate + CTP -> CMP-N-acetyl-beta-neuraminate(2-) + Diphosphate  (cytosol)
   Genes: HMPREF9394_RS01180

17. Acetyl-CoA:N-acetylneuraminate 4-O-acetyltransferase
   Acetyl-CoA + N-acetylneuraminate <-> N-Acetyl-4-O-acetylneuraminate + CoA  (cytosol)
   Genes: WP_002924291.1

18. UDP-N-Acetylglucosamine 4-Epimerase, EC 5.1.3.7
   UDP-N-acetyl-alpha-D-glucosamine(2-) <-> UDP-N-acetyl-D-galactosamine(2-)  (cytosol)
   Genes: HMPREF9394_RS09880 or HMPREF9394_RS04105

19. UDP-N-acetylglucosamine 1-carboxyvinyltransferase (EC 2.5.1.7)
   Phosphoenolpyruvate + UDP-N-acetyl-alpha-D-glucosamine(2-) <-> phosphate + UDP-N-acetyl-3-O-(1-carboxyvinyl)-D-glucosamine  (cytosol)
   Genes: HMPREF9394_RS06590 or WP_004186256.1 or HMPREF9394_RS03040 or WP_002912081.1

20. CDPglucose 4,6-hydro-lyase, EC 4.2.1.45
   CDPglucose -> CDP-4-dehydro-6-deoxy-D-glucose + H2O  (cytosol)
   Genes: HMPREF9394_RS01445 or WP_002932187.1

21. UDPglucosamine 4-epimerase
   UDP-glucosamine <-> UDP-galactosamine  (cytosol)
   Genes: HMPREF9394_RS09880 or HMPREF9394_RS04105

Genes: WP_004186759.1, DQM63_RS06555, HMPREF9394_RS05255, WP_004186255.1, WP_004185095.1, HMPREF9394_RS10175, WP_032909589.1, HMPREF9394_RS08375, HMPREF9394_RS04360, HMPREF9394_RS04730, WP_004187090.1, HMPREF9394_RS10180, WP_004185093.1, HMPREF9394_RS10155, HMPREF9394_RS01445, WP_002932187.1, HMPREF9394_RS01180, HMPREF9394_RS09880, HMPREF9394_RS04105, WP_004187734.1, HMPREF9394_RS02825, 888821.3.386.peg, WP_002924291.1, HMPREF9394_RS00215, WP_004189108.1, HMPREF9394_RS06590, WP_004186256.1, HMPREF9394_RS03040, WP_002912081.1, 888821.3.800_5_4.peg

Subsystem: Aminosugar metabolism